PWY1 in Hypericibacter adhaerens
Subsystem of Hypericibacter-adhaerens (paromita98/RECONSTRUCTION-OF-GENOME-SCALE-METABOLIC-MODEL), a genome-scale metabolic model of Hypericibacter adhaerens. It holds 4 reactions and 6 genes.

reaction | equation | compartment | EC | gene rule | PMID
Ferrocytochrome-c:oxygen oxidoreductase | 4 H+ + O2 + 4 Cytochrome c2+ → 2 H2O + 4 Cytochrome c3+ | cytosol | 1.9.3.1 | (NZ_CP042582_1_751899_753356 or NZ_CP042582_1_861185_862786) and (NZ_CP042582_1_753386_754063 or NZ_CP042582_1_860386_861090) and NZ_CP042582_1_864673_865464 | -
Ferrocytochrome c2:oxygen oxidoreductase | 8 H+ [cytosol] + O2 [cytosol] + 4 Ferrocytochrome c2 [cytosol] → 2 H2O [cytosol] + 4 H+ [extracellular space] + 4 Ferricytochrome c2 [cytosol] | several | 1.9.3.1 | (NZ_CP042582_1_751899_753356 or NZ_CP042582_1_861230_862789) and NZ_CP042582_1_753386_754063 and NZ_CP042582_1_864673_865464 | -
cytochrome-c oxidase (H+/e- = 2) | 6 H+ [cytosol] + 0.5 O2 [cytosol] + 2 Cytochrome c2+ [cytosol] → H2O [cytosol] + 2 Cytochrome c3+ [cytosol] + 4 H+ [extracellular space] | several | 1.9.3.1 | (NZ_CP042582_1_751899_753356 or NZ_CP042582_1_861230_862789) and NZ_CP042582_1_753386_754063 and NZ_CP042582_1_864673_865464 | -
cytochrome-c oxidase (2 protons translocated) | 4 H+ [cytosol] + 0.5 O2 [cytosol] + 2 Cytochrome c2+ [cytosol] → H2O [cytosol] + 2 Cytochrome c3+ [cytosol] + 2 H+ [extracellular space] | several | 1.9.3.1 | (NZ_CP042582_1_751899_753356 or NZ_CP042582_1_861230_862789) and NZ_CP042582_1_753386_754063 and NZ_CP042582_1_864673_865464 | -